Organism: Candidatus Brocadia pituitae, genome GCA_017347445.1 (Planctomycetota); 4 of 7 orthologous groups of one pathway present.

- PncA, Ureidoacrylate amidohydrolase (COG1335; EC 3.5.1.110): BPIT_10470 (BBO16755.1, 183 aa)
  (1) (Z)-3-ureidoacrylate + H2O + H(+) = (Z)-3-aminoacrylate + NH4(+) + CO2. (2) (Z)-2-methylureidoacrylate + H2O + H(+) = (Z)-2-methylaminoacrylate + NH4(+) + CO2
- RidA, Enamine deaminase RidA (COG0251; EC 3.5.99.10): BPIT_25900 (BBO18298.1, 140 aa), BPIT_32270 (BBO18935.1, 127 aa)
  (1) 2-iminobutanoate + H2O = 2-oxobutanoate + NH4(+). (2) 2-iminopropanoate + H2O = pyruvate + NH4(+)
- NfnB, Malonic semialdehyde reductase (COG0778; EC 1.1.1.298): BPIT_03180 (BBO16026.1, 253 aa), BPIT_22260 (BBO17934.1, 213 aa), BPIT_22570 (BBO17965.1, 167 aa), BPIT_28340 (BBO18542.1, 172 aa)
  3-hydroxypropanoate + NADP(+) = 3-oxopropanoate + NADPH + H(+)
- RutF, NADH-flavin reductase (COG1853; EC 1.5.1.42): BPIT_00920 (BBO15800.1, 191 aa)
  FMNH2 + NAD(+) = FMN + NADH + 2 H(+)
Not found in this genome: SsuD (COG2141), YdfG (COG4221), UraA (COG2233)

Pathway or system: Pyrimidine degradation.
